Pantothenate and CoA biosynthesis - Ruminococcus champanellensis
KEGG pathway rch00770
Organism: Ruminococcus champanellensis (Prokaryotes > Bacteria > Clostridia > Ruminococcus)
Derived from the reference map by orthology, which does not show that the pathway is active here.
Only part of this genome's gene assignments is listed here.
Class: Metabolism > Metabolism of cofactors and vitamins

Pyrimidine degradation, uracil => beta-alanine, thymine => 3-aminoisobutanoate (module M00046, partly present):
1) Uracil <=> 5,6-Dihydrouracil. 5,6-Dihydrouracil + NAD+ <=> Uracil + NADH + H+ (R00977, EC 1.3.1.1). Catalysed by dihydropyrimidine dehydrogenase (NAD+) subunit PreA: RUM_00500.
2) 5,6-Dihydrouracil => 3-Ureidopropionate. 5,6-Dihydrouracil + H2O <=> 3-Ureidopropionate (R02269, EC 3.5.2.2). Catalysed by dihydropyrimidinase: RUM_00490.
3) 3-Ureidopropionate => beta-Alanine. 3-Ureidopropionate + H2O <=> beta-Alanine + CO2 + Ammonia (R00905, EC 3.5.1.6). Catalysed by beta-ureidopropionase / N-carbamoyl-L-amino-acid hydrolase: RUM_00540.
4) New starting compound: Thymine => (R)-5,6-Dihydrothymine. (R)-5,6-Dihydrothymine + NAD+ <=> Thymine + NADH + H+ (R11026, EC 1.3.1.1). Catalysed by dihydropyrimidine dehydrogenase (NAD+) subunit PreA: RUM_00500.
5) (R)-5,6-Dihydrothymine => (R)-3-Ureidoisobutyrate. (R)-5,6-Dihydrothymine + H2O <=> (R)-3-Ureidoisobutyrate (R03055, EC 3.5.2.2). Catalysed by dihydropyrimidinase: RUM_00490.
6) (R)-3-Ureidoisobutyrate => (R)-3-Amino-2-methylpropanoate. (R)-3-Ureidoisobutyrate + H2O <=> (R)-3-Amino-2-methylpropanoate + CO2 + Ammonia (R04666, EC 3.5.1.6). Catalysed by beta-ureidopropionase / N-carbamoyl-L-amino-acid hydrolase: RUM_00540.

Further reactions:
* Pantetheine 4'-phosphate <=> Dephospho-CoA. ATP + Pantetheine 4'-phosphate <=> Diphosphate + Dephospho-CoA (R03035, EC 2.7.7.3). Catalysed by pantetheine-phosphate adenylyltransferase: RUM_19250.
* L-Valine <=> 3-Methyl-2-oxobutanoic acid. L-Valine + 2-Oxoglutarate <=> 3-Methyl-2-oxobutanoic acid + L-Glutamate (R01214, EC 2.6.1.42). Catalysed by branched-chain amino acid aminotransferase: RUM_01960.
* Pantothenate => D-4'-Phosphopantothenate. ATP + Pantothenate <=> ADP + D-4'-Phosphopantothenate (R03018, EC 2.7.1.33). Catalysed by type III pantothenate kinase: RUM_00430.
* Pantetheine 4'-phosphate <=> Dephospho-CoA. Dephospho-CoA + H2O <=> Pantetheine 4'-phosphate + AMP (R03036, EC 3.6.1.9). Catalysed by nucleoside triphosphate diphosphatase: RUM_10090.
* CoA + Apo-[acyl-carrier protein] => Acyl-carrier protein + Adenosine 3',5'-bisphosphate. CoA + Apo-[acyl-carrier protein] <=> Adenosine 3',5'-bisphosphate + Acyl-carrier protein (R01625, EC 2.7.8.-). Catalysed by 4'-phosphopantetheinyl transferase: RUM_00780.
* Pyruvate => (S)-2-Acetolactate. (S)-2-Acetolactate + CO2 <=> 2 Pyruvate (R00226, EC 2.2.1.6). Catalysed by acetolactate synthase I/II/III large subunit: RUM_03510; acetolactate synthase I/III small subunit: RUM_03500.
* Pantetheine => Pantetheine 4'-phosphate. ATP + Pantetheine <=> ADP + Pantetheine 4'-phosphate (R02971, EC 2.7.1.33). Catalysed by type III pantothenate kinase: RUM_00430.
* N-((R)-Pantothenoyl)-L-cysteine => (R)-4'-Phosphopantothenoyl-L-cysteine. ATP + N-((R)-Pantothenoyl)-L-cysteine <=> ADP + (R)-4'-Phosphopantothenoyl-L-cysteine (R04391, EC 2.7.1.33). Catalysed by type III pantothenate kinase: RUM_00430.
